Organism: Beta vulgaris subsp. vulgaris
Source: MapMan bin assignment (MapMan store resource 534)

Genes assigned to this bin (1):
- bv6_152970_ygjo

MapMan bin: Carbohydrate metabolism > gluconeogenesis > phosphoenolpyruvate carboxykinase
Identifier: 3.10.1
Parent bin: Carbohydrate metabolism > gluconeogenesis
